# External stimuli response > temperature > sensing and signalling > temperature sensor protein (CNGC2)

Organism: Brassica napus
Source: MapMan bin assignment (PLAZA 5.0)

Genes assigned to this bin (2):
- C09p61710
- A10p23480

Identifier: 26.4.1.1
Parent bin: External stimuli response > temperature > sensing and signalling
